L-tryptophan degradation via pyruvate pathway in Vibrio alginolyticus NBRC 15630 = ATCC 17749

Class: Amino-acid degradation. Proteins placed by automatic annotation (unreviewed entries).

Sub-pathway: indole and pyruvate from L-tryptophan
Step 1 of 1: tryptophanase (EC 4.1.99.1). Genes: tnaA (N646_3629, A0A2I3CMY8)
  L-tryptophan + H2O = indole + pyruvate + NH4(+) [RHEA:19553]
